GMP biosynthesis in Jeotgalibacillus campisalis

Class: Purine metabolism. Proteins placed by automatic annotation (unreviewed entries).

Sub-pathway: GMP from XMP (L-Gln route)
Step 1 of 1: GMP synthase (glutamine-hydrolyzing) (EC 6.3.5.2). Genes: guaA (KR50_14930, A0A0C2VHW1)
  XMP + L-glutamine + ATP + H2O = GMP + L-glutamate + AMP + diphosphate + 2 H(+) [RHEA:11680]
